Glycolysis in Kribbella flavida DSM 17836

Genome GCF_000024345.1 (Actinomycetota); 11 of 18 orthologous groups present.

- Pgi, Glucose-6-phosphate isomerase (COG0166; EC 5.3.1.9): KFLA_RS16215 (WP_012920887.1, 546 aa)
  alpha-D-glucose 6-phosphate = beta-D-fructose 6-phosphate
- PfkA, 6-phosphofructokinase, ATP- or PPi-dependent (COG0205; EC 2.7.1.11;EC 2.7.1.90): KFLA_RS34190 (WP_012924420.1, 403 aa)
  beta-D-fructose 6-phosphate + ATP = beta-D-fructose 1,6-bisphosphate + ADP + H(+); beta-D-fructose 6-phosphate + diphosphate = beta-D-fructose 1,6-bisphosphate + phosphate + H(+)
- RbsK, 6-phosphofructokinase, ribokinase family (COG0524; EC 2.7.1.11): KFLA_RS08325 (WP_012919337.1, 313 aa), KFLA_RS08565 (WP_012919386.1, 348 aa), KFLA_RS09710 (WP_012919616.1, 327 aa), KFLA_RS09825 (WP_012919636.1, 326 aa), KFLA_RS13115 (WP_012920276.1, 326 aa), KFLA_RS22620 (WP_012922138.1, 302 aa), KFLA_RS23610 (WP_012922336.1, 334 aa), KFLA_RS27360 (WP_012923080.1, 339 aa), KFLA_RS27715 (WP_041290561.1, 310 aa), KFLA_RS30590 (WP_012923718.1, 337 aa), KFLA_RS31060 (WP_012923808.1, 308 aa), KFLA_RS38610 (WP_049797244.1, 118 aa)
  beta-D-fructose 6-phosphate + ATP = beta-D-fructose 1,6-bisphosphate + ADP + H(+)
- Fba, Fructose bisphosphate aldolase, class II (COG0191; EC 4.1.2.13): KFLA_RS29160 (WP_012923434.1, 278 aa), KFLA_RS33385 (WP_012924262.1, 341 aa)
  beta-D-fructose 1,6-bisphosphate = D-glyceraldehyde 3-phosphate + dihydroxyacetone phosphate
- FbaB, Fructose bisphosphate aldolase, class IA (COG1830; EC 4.1.2.13): KFLA_RS08330 (WP_012919338.1, 290 aa)
  beta-D-fructose 1,6-bisphosphate = D-glyceraldehyde 3-phosphate + dihydroxyacetone phosphate
- TpiA, Triosephosphate isomerase (COG0149; EC 5.3.1.1): KFLA_RS16180 (WP_012920880.1, 272 aa)
  D-glyceraldehyde 3-phosphate = dihydroxyacetone phosphate
- GapA, Glyceraldehyde-3-phosphate dehydrogenase (COG0057; EC 1.2.1.12): KFLA_RS16170 (WP_012920878.1, 334 aa)
  D-glyceraldehyde 3-phosphate + phosphate + NAD(+) = (2R)-3-phospho-glyceroyl phosphate + NADH + H(+)
- Pgk, 3-phosphoglycerate kinase (COG0126; EC 2.7.2.3): KFLA_RS16175 (WP_012920879.1, 400 aa)
  (2R)-3-phosphoglycerate + ATP = (2R)-3-phospho-glyceroyl phosphate + ADP
- GpmA, Phosphoglycerate mutase, BPG-dependent (COG0588; EC 5.4.2.11): KFLA_RS04965 (WP_012918670.1, 248 aa)
  (2R)-2-phosphoglycerate = (2R)-3-phosphoglycerate
- Eno, Enolase (COG0148; EC 4.2.1.11): KFLA_RS19910 (WP_012921612.1, 427 aa), KFLA_RS28260 (WP_012923256.1, 426 aa)
  (2R)-2-phosphoglycerate = phosphoenolpyruvate + H2O
- PykF, Pyruvate kinase (COG0469; EC 2.7.1.40): KFLA_RS15240 (WP_012920697.1, 480 aa)
  pyruvate + ATP = phosphoenolpyruvate + ADP + H(+)
Not found in this genome: Glk (COG0837), Hxk (COG5026), OxdD (COG2140), Pfk2 (COG4809), Fba1 (COG3588), GpmI (COG0696), ApgM (COG3635)
